One subsystem of EMBL GEMs Pedobacter insulae DSM 18684, a genome-scale metabolic model of Pedobacter insulae DSM 18684: 25 reactions and 14 genes.
The model file names no subsystems; reactions are grouped by the subsystem or pathway that their identifiers have in BiGG, VMH, KEGG or MetaCyc, so a group may be only a fragment of its pathway.

1. D-alanine-D-alanine dipeptidase, EC 3.4.13.22
   D-Alanyl-D-alanine + H2O => 2 D-Alanine  (cytosol)
   Genes: WP_090993592.1

2. Murein D,D-endopeptidase (murein5px4p) (periplasm)
   H2O + Two disacharide linked murein units, pentapeptide crosslinked tetrapeptide (A2pm->D-ala) (middle of chain) => Two linked disacharide pentapeptide and tetrapeptide murein units (uncrosslinked, middle of chain)  (periplasm)
   Genes: WP_090991969.1 or WP_090993584.1

3. Murein D,D-endopeptidase (murein4px4px4p) (periplasm)
   H2O + Three disacharide linked murein units (tetrapeptide crosslinked tetrapeptide (A2pm->D-ala) & tetrapeptide corsslinked tetrapeptide (A2pm->D-ala)) (middle of chain) => Three disacharide linked murein units (tetrapeptide crosslinked tetrapeptide (A2pm->D-ala), one uncrosslinked tetrapaptide) (middle of chain)  (periplasm)
   Genes: WP_090991969.1 or WP_090993584.1

4. Murein lytic transglycosylase (murein4px4p4p) (periplasm)
   Three disacharide linked murein units (tetrapeptide crosslinked tetrapeptide (A2pm->D-ala), one uncrosslinked tetrapaptide) (middle of chain) => N-Acetyl-D-glucosamine(anhydrous)N-Acetylmuramyl-tetrapeptide + Two disacharide linked murein units, tetrapeptide corsslinked tetrapeptide (A2pm->D-ala) (middle of chain)  (periplasm)
   Genes: WP_090995563.1

5. GlcNAc-anhMurNAc tetrapeptide transport in via proton symport (periplasm)
   N-Acetyl-D-glucosamine(anhydrous)N-Acetylmuramyl-tetrapeptide [periplasm] + H+ [periplasm] => N-Acetyl-D-glucosamine(anhydrous)N-Acetylmuramyl-tetrapeptide [cytosol] + H+ [cytosol]

6. N-Acetyl-D-glucosamine(anhydrous)N-Acetylmuramyl-tetrapeptide amidase
   N-Acetyl-D-glucosamine(anhydrous)N-Acetylmuramyl-tetrapeptide + H2O => L-alanine-D-glutamate-meso-2,6-diaminoheptanedioate-D-alanine + N-Acetyl-D-glucosamine(anhydrous)N-Acetylmuramic acid  (cytosol)
   Genes: WP_090993332.1 or WP_090993965.1

7. Tetrapeptide L,D-carboxypeptidase
   L-alanine-D-glutamate-meso-2,6-diaminoheptanedioate-D-alanine + H2O => L-alanine-D-glutamate-meso-2,6-diaminoheptanedioate + D-Alanine  (cytosol)
   Genes: WP_090993772.1

8. UDP-N-acetylmuramate:L-alanyl-gamma-D-glutamyl-meso-diaminopimelate ligase
   L-alanine-D-glutamate-meso-2,6-diaminoheptanedioate + ATP + UDP-N-acetylmuramate => ADP + H+ + Phosphate + UDP-N-acetylmuramoyl-L-alanyl-D-gamma-glutamyl-meso-2,6-diaminopimelate  (cytosol)
   Genes: WP_090992287.1

9. UDP-N-acetylmuramate:L-alanyl-gamma-D-glutamyl-meso-diaminopimelate-D-alanine ligase
   L-alanine-D-glutamate-meso-2,6-diaminoheptanedioate-D-alanine + ATP + UDP-N-acetylmuramate => ADP + H+ + Phosphate + UDP-N-acetylmuramoyl-L-alanyl-D-gamma-glutamyl-meso-2,6-diaminopimelate-D-alanine  (cytosol)
   Genes: WP_090992287.1

10. UDP-N-acetylmuramoyl-L-alanyl-D-gamma-glutamyl-meso-2,6-diaminopimelate-D-alanine L,D-carboxypeptidase
   H2O + UDP-N-acetylmuramoyl-L-alanyl-D-gamma-glutamyl-meso-2,6-diaminopimelate-D-alanine => D-Alanine + UDP-N-acetylmuramoyl-L-alanyl-D-gamma-glutamyl-meso-2,6-diaminopimelate  (cytosol)
   Genes: WP_090993772.1

11. N-Acetyl-D-glucosamine(anhydrous)N-Acetylmuramyl beta -1,4-N-acetylglucosaminidase
   N-Acetyl-D-glucosamine(anhydrous)N-Acetylmuramic acid + H2O => N-Acetyl-D-glucosamine + 1,6-anhydrous-N-Acetylmuramate  (cytosol)

12. N-acetylglucosamine kinase, EC 2.7.1.59
   N-Acetyl-D-glucosamine + ATP => N-Acetyl-D-glucosamine 6-phosphate + ADP + H+  (cytosol)

13. 1,6-anhydrous-N-Acetylmuramate kinase
   1,6-anhydrous-N-Acetylmuramate + ATP + H2O => N-acetylmuramate 6-phosphate + ADP + H+  (cytosol)
   Genes: WP_090991615.1

14. N-Acetyl-D-glucosamine(anhydrous)N-Acetylmuramyl-tetrapeptide L,D-carboxypeptidase
   N-Acetyl-D-glucosamine(anhydrous)N-Acetylmuramyl-tetrapeptide + H2O => D-Alanine + N-Acetyl-D-glucosamine(anhydrous)N-Acetylmuramyl-tripeptide  (cytosol)
   Genes: WP_090993772.1

15. N-Acetyl-D-glucosamine(anhydrous)N-Acetylmuramyl-tripeptide amidase
   N-Acetyl-D-glucosamine(anhydrous)N-Acetylmuramyl-tripeptide + H2O => L-alanine-D-glutamate-meso-2,6-diaminoheptanedioate + N-Acetyl-D-glucosamine(anhydrous)N-Acetylmuramic acid  (cytosol)
   Genes: WP_090993332.1 or WP_090993965.1

16. N-Acetyl-D-glucosamine(anhydrous)N-Acetylmuramyl-tetrapeptide beta -1,4-N-acetylglucosaminidase
   N-Acetyl-D-glucosamine(anhydrous)N-Acetylmuramyl-tetrapeptide + H2O => N-Acetyl-D-glucosamine + 1,6-anhydrous-N-Acetylmuramyl-tetrapeptide  (cytosol)

17. Anhydrous-N-Acetylmuramyl-tetrapeptide amidase
   1,6-anhydrous-N-Acetylmuramyl-tetrapeptide + H2O => L-alanine-D-glutamate-meso-2,6-diaminoheptanedioate-D-alanine + 1,6-anhydrous-N-Acetylmuramate  (cytosol)
   Genes: WP_090993332.1 or WP_090993965.1

18. Anhydrous-N-Acetylmuramyl-tetrapeptide L,D-carboxypeptidase
   1,6-anhydrous-N-Acetylmuramyl-tetrapeptide + H2O => D-Alanine + 1,6-anhydrous-N-Acetylmuramyl-tripeptide  (cytosol)
   Genes: WP_090993772.1

19. Anhydrous-N-Acetylmuramyl-tripeptide amidase
   1,6-anhydrous-N-Acetylmuramyl-tripeptide + H2O => L-alanine-D-glutamate-meso-2,6-diaminoheptanedioate + 1,6-anhydrous-N-Acetylmuramate  (cytosol)
   Genes: WP_090993332.1 or WP_090993965.1

20. Murein D,D-endopeptidase (murein4px4p) (periplasm)
   H2O + Two disacharide linked murein units, tetrapeptide corsslinked tetrapeptide (A2pm->D-ala) (middle of chain) => Two linked disacharide tetrapeptide murein units (uncrosslinked, middle of chain)  (periplasm)
   Genes: WP_090991969.1 or WP_090993584.1

21. Murein lytic transglycosylase (murein4p4p) (periplasm)
   Two linked disacharide tetrapeptide murein units (uncrosslinked, middle of chain) => 2 N-Acetyl-D-glucosamine(anhydrous)N-Acetylmuramyl-tetrapeptide  (periplasm)
   Genes: WP_090995563.1

22. Murein L,D-endopeptidase (murein5px3p) (periplasm)
   H2O + Two disacharide linked murein units, pentapeptide corsslinked tripeptide (A2pm->A2pm) (middle of chain) => Two linked disacharide pentapeptide and tripeptide murein units (uncrosslinked, middle of chain)  (periplasm)
   Genes: WP_090992104.1 or WP_090992299.1 or WP_090994107.1 or WP_090996666.1 or WP_090997656.1

23. Murein lytic transglycosylase (murein4p3p) (periplasm)
   Two linked disacharide tetrapeptide and tripeptide murein units (uncrosslinked, middle of chain) => N-Acetyl-D-glucosamine(anhydrous)N-Acetylmuramyl-tripeptide + N-Acetyl-D-glucosamine(anhydrous)N-Acetylmuramyl-tetrapeptide  (periplasm)
   Genes: WP_090995563.1

24. GlcNAc-anhMurNAc tripeptide transport in via proton symport (periplasm)
   N-Acetyl-D-glucosamine(anhydrous)N-Acetylmuramyl-tripeptide [periplasm] + H+ [periplasm] => N-Acetyl-D-glucosamine(anhydrous)N-Acetylmuramyl-tripeptide [cytosol] + H+ [cytosol]

25. Murein lytic transglycosylase (murein3p3p) (periplasm)
   Two linked disacharide tripeptide murein units (uncrosslinked, middle of chain) => 2 N-Acetyl-D-glucosamine(anhydrous)N-Acetylmuramyl-tripeptide  (periplasm)
   Genes: WP_090995563.1

Subsystem: Murein Recycling